Organism: Fragaria vesca subsp. Vesca
Source: Fvesca_vescaCyc enzyme list, placed on PMN pathways by enzyme name (computationally predicted pathway/genome database)

Reaction steps:
1. L-tyrosine + 2-oxoglutarate <=> 3-(4-hydroxyphenyl)pyruvate + L-glutamate (EC 2.6.1.1, 2.6.1.57, 2.6.1.5, 2.6.1.27)
   enzyme: aromatic-amino-acid transaminase, encoded by FvH4_2g15360, FvH4_3g09470, FvH4_3g09472, FvH4_3g09540
   enzyme: tyrosine aminotransferase, encoded by FvH4_3g19340, FvH4_7g28260, FvH4_4g25850, FvH4_6g26600, FvH4_6g26610, FvH4_6g31270

Genes (10): FvH4_2g15360, FvH4_3g09470, FvH4_3g09472, FvH4_3g09540, FvH4_3g19340, FvH4_7g28260, FvH4_4g25850, FvH4_6g26600, FvH4_6g26610, FvH4_6g31270

The pathway described above is: 4-hydroxyphenylpyruvate biosynthesis

Identifier: PWY-5886
Synonyms: 4-hydroxyphenylpyruvic acid biosynthesis
Pathway class: Aromatic Compound Biosynthesis
Part of: superpathway of plastoquinol biosynthesis
Evidence in the reference record: computational

Summary (from the reference record of this pathway):
The conversion of L-tyrosine to 3-(4-hydroxyphenyl)pyruvate by an aminotransferase is a common reaction, found in most organisms. In some organisms it is part of degradative pathways (as in L-tyrosine degradation I) while in others it is part of biosynthetic pathways (as in plastoquinol-9 biosynthesis I). 3-(4-hydroxyphenyl)pyruvate is an central precursor, which is used for the synthesis of primary metabolites such as plastoquinone-9 and vitamin E, both important quinones found in all oxygenic photosynthetic organisms, as well as secondary metabolites, such as rosmarinate.
